CMP-3-deoxy-D-manno-octulosonate biosynthesis in Pseudomonas japonica

Class: Nucleotide-sugar biosynthesis. Proteins placed by automatic annotation (unreviewed entries).

Sub-pathway: CMP-3-deoxy-D-manno-octulosonate from 3-deoxy-D-manno-octulosonate and CTP
Step 1 of 1: 3-deoxy-manno-octulosonate cytidylyltransferase (EC 2.7.7.38). Genes: kdsB (SAMN05444352_11274, A0A239GBL1)
  3-deoxy-alpha-D-manno-oct-2-ulosonate + CTP = CMP-3-deoxy-beta-D-manno-octulosonate + diphosphate [RHEA:23448]
